MapMan bin: RNA biosynthesis > RNA polymerase II-dependent transcription > RNA polymerase-II assembly and nuclear import > assembly factor (RPAP3)
Species: Phyllostachys edulis
Database: MapMan bin assignment (PLAZA 5.0)
Identifier: 15.3.1.1
Parent bin: RNA biosynthesis > RNA polymerase II-dependent transcription > RNA polymerase-II assembly and nuclear import

Genes assigned to this bin (2):
- PH02Gene04351
- PH02Gene25221
